Galactose metabolism in Dethiosulfatibacter aminovorans DSM 17477

Class: Carbohydrate metabolism. Proteins placed by automatic annotation (unreviewed entries).

Member: UDP-glucose 4-epimerase (EC 5.1.3.2). Genes: SAMN02745751_01994 (A0A1M6HEP2)
  UDP-alpha-D-glucose = UDP-alpha-D-galactose [RHEA:22168]
